Organism: Sphingomonas oleivorans. Proteins placed by automatic annotation (unreviewed entries).

Member: UDP-glucose 4-epimerase (EC 5.1.3.2). Genes: galE (CLG96_02995, A0A2T5G1U5)
  UDP-alpha-D-glucose = UDP-alpha-D-galactose [RHEA:22168]

Pathway: galactose metabolism (carbohydrate metabolism) in Sphingomonas oleivorans.
